Galactose metabolism in Terracoccus luteus

Class: Carbohydrate metabolism. Proteins placed by automatic annotation (unreviewed entries).

Member: UDP-glucose--hexose-1-phosphate uridylyltransferase (EC 2.7.7.12). Genes: DFJ68_0158 (A0A495XT51)
  alpha-D-galactose 1-phosphate + UDP-alpha-D-glucose = alpha-D-glucose 1-phosphate + UDP-alpha-D-galactose [RHEA:13989]
Member: UDP-glucose 4-epimerase (EC 5.1.3.2). Genes: DFJ68_3466 (A0A495Y0B6)
  UDP-alpha-D-glucose = UDP-alpha-D-galactose [RHEA:22168]
